A KEGG organism pathway
Organism: Planococcus halotolerans (Prokaryotes > Bacteria > Bacilli > Planococcus)
Genes are placed on KEGG's reference pathway by orthology. The organism may not use every step.
Only part of this genome's gene assignments is listed here.

Reactions
UDP-N-acetyl-alpha-D-glucosamine => UDP-N-acetyl-3-(1-carboxyvinyl)-D-glucosamine. Phosphoenolpyruvate + UDP-N-acetyl-alpha-D-glucosamine <=> UDP-N-acetyl-3-(1-carboxyvinyl)-D-glucosamine + Orthophosphate (R00660, EC 2.5.1.7). Catalysed by UDP-N-acetylglucosamine 1-carboxyvinyltransferase: DNR44_007605, murA (DNR44_007735).
UDP-N-acetyl-3-(1-carboxyvinyl)-D-glucosamine => UDP-N-acetylmuramate. UDP-N-acetylmuramate + NAD+ <=> UDP-N-acetyl-3-(1-carboxyvinyl)-D-glucosamine + NADH + H+ (R03191, EC 1.3.1.98). Catalysed by UDP-N-acetylmuramate dehydrogenase: murB (DNR44_001010).
UDP-N-acetylmuramate => UDP-N-acetylmuramoyl-L-alanine. ATP + UDP-N-acetylmuramate + L-Alanine <=> ADP + Orthophosphate + UDP-N-acetylmuramoyl-L-alanine (R03193, EC 6.3.2.8). Catalysed by UDP-N-acetylmuramate--alanine ligase: DNR44_014325.
UDP-N-acetylmuramoyl-L-alanine => UDP-N-acetylmuramoyl-L-alanyl-D-glutamate. ATP + UDP-N-acetylmuramoyl-L-alanine + D-Glutamate <=> ADP + Orthophosphate + UDP-N-acetylmuramoyl-L-alanyl-D-glutamate (R02783, EC 6.3.2.9). Catalysed by UDP-N-acetylmuramoylalanine--D-glutamate ligase: DNR44_009805.
UDP-N-acetylmuramoyl-L-alanyl-D-glutamate => UDP-N-acetylmuramoyl-L-alanyl-gamma-D-glutamyl-L-lysine. ATP + UDP-N-acetylmuramoyl-L-alanyl-D-glutamate + L-Lysine <=> ADP + Orthophosphate + UDP-N-acetylmuramoyl-L-alanyl-gamma-D-glutamyl-L-lysine (R02786, EC 6.3.2.7). Catalysed by UDP-N-acetylmuramoyl-L-alanyl-D-glutamate-L-lysine ligase: DNR44_009310.
UDP-N-acetylmuramoyl-L-alanyl-gamma-D-glutamyl-L-lysine + D-Alanyl-D-alanine => UDPMurNAc(oyl-L-Ala-D-gamma-Glu-L-Lys-D-Ala-D-Ala). ATP + UDP-N-acetylmuramoyl-L-alanyl-gamma-D-glutamyl-L-lysine + D-Alanyl-D-alanine <=> ADP + Orthophosphate + UDPMurNAc(oyl-L-Ala-D-gamma-Glu-L-Lys-D-Ala-D-Ala) (R04573, EC 6.3.2.10). Catalysed by UDP-N-acetylmuramoyl-tripeptide--D-alanyl-D-alanine ligase: murF (DNR44_000810).
UDPMurNAc(oyl-L-Ala-D-gamma-Glu-L-Lys-D-Ala-D-Ala) + di-trans,poly-cis-Undecaprenyl phosphate => MurAc(oyl-L-Ala-D-gamma-Glu-L-Lys-D-Ala-D-Ala)-diphospho-undecaprenol. UDPMurNAc(oyl-L-Ala-D-gamma-Glu-L-Lys-D-Ala-D-Ala) + di-trans,poly-cis-Undecaprenyl phosphate <=> UMP + MurAc(oyl-L-Ala-D-gamma-Glu-L-Lys-D-Ala-D-Ala)-diphospho-undecaprenol (R05629, EC 2.7.8.13). Catalysed by phospho-N-acetylmuramoyl-pentapeptide-transferase: DNR44_009800.
MurAc(oyl-L-Ala-D-gamma-Glu-L-Lys-D-Ala-D-Ala)-diphospho-undecaprenol => Undecaprenyl-diphospho-N-acetylmuramoyl-(N-acetylglucosamine)-L-alanyl-gamma-D-glutamyl-L-lysyl-D-alanyl-D-alanine. MurAc(oyl-L-Ala-D-gamma-Glu-L-Lys-D-Ala-D-Ala)-diphospho-undecaprenol + UDP-N-acetyl-alpha-D-glucosamine <=> Undecaprenyl-diphospho-N-acetylmuramoyl-(N-acetylglucosamine)-L-alanyl-gamma-D-glutamyl-L-lysyl-D-alanyl-D-alanine + UDP (R05662, EC 2.4.1.227). Catalysed by UDP-N-acetylglucosamine--N-acetylmuramyl-(pentapeptide) pyrophosphoryl-undecaprenol N-acetylglucosamine transferase: DNR44_011535.
Undecaprenyl-diphospho-N-acetylmuramoyl-(N-acetylglucosamine)-L-alanyl-gamma-D-glutamyl-L-lysyl-D-alanyl-D-alanine => Undecaprenyl-diphospho-N-acetylmuramoyl-(N-acetylglucosamine)-L-alanyl-gamma-D-glutamyl-L-lysyl-(L-alanyl)-D-alanyl-D-alanine. L-Alanyl-tRNA + Undecaprenyl-diphospho-N-acetylmuramoyl-(N-acetylglucosamine)-L-alanyl-gamma-D-glutamyl-L-lysyl-D-alanyl-D-alanine <=> tRNA(Ala) + Undecaprenyl-diphospho-N-acetylmuramoyl-(N-acetylglucosamine)-L-alanyl-gamma-D-glutamyl-L-lysyl-(L-alanyl)-D-alanyl-D-alanine (R08779, EC 2.3.2.10). Catalysed by serine/alanine adding enzyme: DNR44_008505.
UDP-N-acetylmuramoyl-L-alanyl-D-glutamate => UDP-N-acetylmuramoyl-L-alanyl-gamma-D-glutamyl-meso-2,6-diaminopimelate. ATP + UDP-N-acetylmuramoyl-L-alanyl-D-glutamate + meso-2,6-Diaminoheptanedioate <=> ADP + Orthophosphate + UDP-N-acetylmuramoyl-L-alanyl-gamma-D-glutamyl-meso-2,6-diaminopimelate (R02788, EC 6.3.2.13). Catalysed by UDP-N-acetylmuramoyl-L-alanyl-D-glutamate--2,6-diaminopimelate ligase: DNR44_001365, DNR44_001685, DNR44_010890.
UDP-N-acetylmuramoyl-L-alanyl-gamma-D-glutamyl-meso-2,6-diaminopimelate + D-Alanyl-D-alanine => UDP-N-acetylmuramoyl-L-alanyl-D-glutamyl-6-carboxy-L-lysyl-D-alanyl-D-alanine. ATP + UDP-N-acetylmuramoyl-L-alanyl-gamma-D-glutamyl-meso-2,6-diaminopimelate + D-Alanyl-D-alanine <=> ADP + Orthophosphate + UDP-N-acetylmuramoyl-L-alanyl-D-glutamyl-6-carboxy-L-lysyl-D-alanyl-D-alanine (R04617, EC 6.3.2.10). Catalysed by UDP-N-acetylmuramoyl-tripeptide--D-alanyl-D-alanine ligase: murF.
UDP-N-acetylmuramoyl-L-alanyl-D-glutamyl-6-carboxy-L-lysyl-D-alanyl-D-alanine + di-trans,poly-cis-Undecaprenyl phosphate => Undecaprenyl-diphospho-N-acetylmuramoyl-L-alanyl-D-glutamyl-meso-2,6-diaminopimeloyl-D-alanyl-D-alanine. UDP-N-acetylmuramoyl-L-alanyl-D-glutamyl-6-carboxy-L-lysyl-D-alanyl-D-alanine + di-trans,poly-cis-Undecaprenyl phosphate <=> UMP + Undecaprenyl-diphospho-N-acetylmuramoyl-L-alanyl-D-glutamyl-meso-2,6-diaminopimeloyl-D-alanyl-D-alanine (R05630, EC 2.7.8.13). Catalysed by phospho-N-acetylmuramoyl-pentapeptide-transferase: DNR44_009800.
Undecaprenyl-diphospho-N-acetylmuramoyl-L-alanyl-D-glutamyl-meso-2,6-diaminopimeloyl-D-alanyl-D-alanine => Undecaprenyl-diphospho-N-acetylmuramoyl-(N-acetylglucosamine)-L-alanyl-D-glutamyl-meso-2,6-diaminopimeloyl-D-alanyl-D-alanine. Undecaprenyl-diphospho-N-acetylmuramoyl-L-alanyl-D-glutamyl-meso-2,6-diaminopimeloyl-D-alanyl-D-alanine + UDP-N-acetyl-alpha-D-glucosamine <=> Undecaprenyl-diphospho-N-acetylmuramoyl-(N-acetylglucosamine)-L-alanyl-D-glutamyl-meso-2,6-diaminopimeloyl-D-alanyl-D-alanine + UDP (R05032, EC 2.4.1.227). Catalysed by UDP-N-acetylglucosamine--N-acetylmuramyl-(pentapeptide) pyrophosphoryl-undecaprenol N-acetylglucosamine transferase: DNR44_011535.
UDP-N-acetyl-3-(1-carboxyvinyl)-D-glucosamine => UDP-N-acetylmuramate. UDP-N-acetylmuramate + NADP+ <=> UDP-N-acetyl-3-(1-carboxyvinyl)-D-glucosamine + NADPH + H+ (R03192, EC 1.3.1.98). Catalysed by UDP-N-acetylmuramate dehydrogenase: murB.
D-Alanine <=> D-Alanyl-D-alanine. ATP + 2 D-Alanine <=> ADP + Orthophosphate + D-Alanyl-D-alanine (R01150, EC 6.3.2.4). Catalysed by D-alanine-D-alanine ligase: DNR44_000815.
di-trans,poly-cis-Undecaprenol => di-trans,poly-cis-Undecaprenyl phosphate. ATP + di-trans,poly-cis-Undecaprenol <=> ADP + di-trans,poly-cis-Undecaprenyl phosphate (R05626, EC 2.7.1.66). Catalysed by undecaprenol kinase: DNR44_013090.
trans,trans-Farnesyl diphosphate => di-trans,poly-cis-Undecaprenyl diphosphate. trans,trans-Farnesyl diphosphate + 8 Isopentenyl diphosphate <=> di-trans,poly-cis-Undecaprenyl diphosphate + 8 Diphosphate (R06447, EC 2.5.1.31). Catalysed by undecaprenyl diphosphate synthase: DNR44_010555.
di-trans,poly-cis-Undecaprenyl diphosphate => di-trans,poly-cis-Undecaprenyl phosphate. di-trans,poly-cis-Undecaprenyl diphosphate + H2O <=> di-trans,poly-cis-Undecaprenyl phosphate + Orthophosphate (R05627, EC 3.6.1.27). Catalysed by undecaprenyl-diphosphatase: DNR44_000125, DNR44_001425.

Other genes on the map
DNR44_011265: PBP1A family penicillin-binding protein [K05366; EC 2.4.99.28, 3.4.16.4]
DNR44_001690: D-alanyl-D-alanine carboxypeptidase [K07258; EC 3.4.16.4]
DNR44_003605: D-alanyl-D-alanine carboxypeptidase [K07258; EC 3.4.16.4]
DNR44_000885: D-alanyl-D-alanine carboxypeptidase [K07260; EC 3.4.17.14]
DNR44_008120: hypothetical protein [K07260; EC 3.4.17.14]
DNR44_008475: peptidase M15 [K07260; EC 3.4.17.14]
DNR44_017495: LysM peptidoglycan-binding domain-containing protein [K07260; EC 3.4.17.14]

The pathway described above: Peptidoglycan biosynthesis - Planococcus halotolerans
KEGG pathway play00550
Class: Metabolism > Glycan biosynthesis and metabolism
